Carbohydrate-active enzymes of one genome, by CAZy family (JGI protein ids).
Glycoside Hydrolases (GH) in 297 proteins; GlycosylTransferases (GT) in 102 proteins; Polysaccharide Lyases (PL) in 6 proteins; Carbohydrate Esterases (CE) in 36 proteins; Auxiliary Activitys (AA) in 131 proteins; Carbohydrate-Binding Modules (CBM) in 95 proteins

GH1 (1): 351071
GH2 (11): 469194; 585036; 631146; 641093; 526501; 42202; 512304; 568275; 561842; 569343; 624588
GH3 (15): 174404; 394532; 534573; 493330; 156502; 97880; 573457; 576417; 638024; 35644; 618569; 632579; 579460; 532013; 563177
GH5 (15): 468572; 465897; 530012; 576130; 565718; 584745; 529977; 552004; 589593; 375830; 576521; 517424; 641964; 361211; 525852
GH6 (3): 513409; 605006; 513553
GH7 (10): 456946; 624690; 504202; 609510; 373778; 515635; 283111; 570293; 573290; 590940
GH7+CBM1 (1): 220257
GH10 (5): 559572; 605116; 555747; 573745; 470623
GH10+CBM1 (1): 514146
GH11 (5): 617688; 478878; 486601; 630337; 563007
GH11+CBM1 (1): 581059
GH12 (2): 96665; 213468
GH13 (7): 485798; 565499; 569224; 601207; 566942; 571840; 622874
GH13+CBM20 (1): 52922
GH13+GH133 (1): 39266
GH13+GT5 (4): 184898; 513919; 93196; 16789
GH15 (1): 465273
GH15+CBM20 (2): 556780; 535836
GH16 (17): 554822; 531853; 629623; 551770; 465828; 287024; 577720; 97700; 473680; 110570; 96193; 471873; 356694; 399199; 538423; 5472; 535222
GH16+CBM1 (1): 480176
GH17 (7): 503314; 50953; 73116; 525980; 232945; 606071; 638225
GH18 (9): 508225; 578106; 186936; 467237; 575165; 129037; 28620; 560031; 505399
GH18+CBM1 (1): 517222
GH18+CBM18 (1): 542141
GH20 (1): 5223
GH24 (3): 633100; 589709; 624785
GH25 (1): 502
GH27 (4): 602741; 97040; 252079; 476024
GH28 (4): 226410; 585715; 552921; 557352
GH29 (1): 633373
GH30 (5): 593316; 376503; 619896; 616690; 568986
GH31 (7): 396347; 599324; 511892; 504317; 465854; 640781; 494019
GH35 (3): 270736; 530144; 612267
GH36 (1): 542689
GH37 (2): 11787; 471550
GH38 (1): 33748
GH43 (9): 573917; 91047; 285455; 600811; 323580; 611130; 562735; 599836; 17870
GH43+CBM35 (2): 211905; 630961
GH43+CBM42 (1): 620509
GH43+CBM6 (1): 639287
GH43+CBM91 (2): 538650; 570074
GH43+CBM91+PL1 (1): 636391
GH43+CBMnc (1): 576196
GH45 (5): 606319; 644425; 533432; 469044; 597470
GH45+CBM1 (1): 307823
GH47 (8): 486323; 572307; 504338; 27932; 488236; 473505; 287932; 146539
GH51 (3): 579434; 269165; 567485
GH53 (1): 572499
GH55 (10): 273401; 603356; 554993; 618852; 507091; 533309; 372180; 600030; 561291; 587854
GH62 (1): 482752
GH62+CBM1 (1): 598918
GH63 (2): 550617; 506003
GH64 (2): 146314; 365669
GH67 (1): 635762
GH71 (2): 604918; 74108
GH71+CBM24+CBM24 (1): 625965
GH72 (4): 139459; 565239; 226293; 536008
GH72+CBM43 (2): 148389; 602759
GH74+CBM1 (1): 478853
GH75 (1): 630247
GH76 (11): 486101; 503966; 477306; 552985; 141723; 85230; 207819; 574261; 219956; 470576; 260582
GH78 (2): 624893; 549049
GH79 (3): 569615; 465188; 596662
GH81 (1): 604502
GH92 (2): 534655; 477494
GH93 (4): 496543; 576671; 578690; 474158
GH94 (1): 484826
GH95 (2): 515611; 515991
GH105 (2): 643618; 632981
GH114 (2): 641748; 562113
GH115 (3): 130772; 619172; 475250
GH125 (4): 520208; 23468; 534654; 639974
GH127 (1): 593260
GH128 (3): 486216; 575866; 340888
GH131 (1): 193266
GH131+CBM1 (1): 628563
GH132 (2): 61150; 247119
GH135 (3): 537548; 565361; 483959
GH141 (1): 618841
GH146 (1): 535017
GH152 (1): 70153
GH154 (1): 130852
GHnc (9): 555839; 616514; 521486; 31517; 556328; 614861; 630330; 576774; 468785
GT1 (10): 632172; 466138; 483027; 498898; 605596; 572152; 622909; 604995; 559884; 590149
GT2 (15): 620471; 589317; 596389; 13247; 603001; 263330; 476366; 622136; 627087; 471741; 233776; 230752; 482484; 611500; 580583
GT3 (1): 599534
GT4 (8): 628593; 608486; 482110; 504850; 501298; 305319; 575949; 370207
GT8 (4): 120180; 618142; 602059; 637350
GT15 (4): 604510; 577550; 533668; 548639
GT17 (1): 541798
GT20 (3): 387616; 567943; 41041
GT21 (1): 145280
GT22 (4): 195951; 640299; 541925; 537059
GT24 (1): 567437
GT31 (2): 514208; 631810
GT32 (4): 600728; 544358; 620418; 476019
GT33 (1): 249222
GT34 (2): 468605; 341435
GT35 (1): 476592
GT39 (3): 536136; 468341; 545734
GT41 (1): 136624
GT48 (1): 178792
GT50 (1): 553153
GT55 (1): 629180
GT57 (2): 567268; 4327
GT58 (1): 257751
GT59 (1): 633068
GT62 (3): 138096; 557715; 469490
GT66 (1): 465109
GT69 (3): 499427; 533461; 582623
GT71 (2): 546298; 477130
GT76 (1): 479200
GT90 (6): 581699; 599312; 474246; 211527; 27745; 577772
GT139 (1): 625122
GTnc (8): 600449; 551363; 578362; 535146; 544709; 96268; 589592; 524053
PL1 (1): 623056
PL3 (1): 607379
PL4 (2): 478591; 487679
PL42 (1): 1272
CE1 (8): 629639; 631667; 251222; 344489; 621685; 577132; 472731; 104661
CE1+CBM1 (1): 42940
CE3 (3): 626632; 517422; 472372
CE4 (3): 577628; 632192; 528191
CE5 (5): 486309; 346920; 505579; 531855; 396453
CE5+CBM1 (1): 631910
CE8 (1): 286037
CE9 (1): 290985
CE12 (2): 600311; 613494
CE15 (3): 596886; 525303; 387432
CE16 (2): 623965; 630867
CEnc (1): 509700
AA1 (18): 619260; 520950; 383273; 576869; 511401; 311731; 534813; 215801; 511292; 524935; 37748; 315580; 513506; 573326; 71027; 388527; 626320; 335622
AA2 (2): 532732; 23183
AA3 (36): 624076; 498729; 464941; 108184; 562242; 632356; 539297; 632227; 481610; 617983; 396827; 395693; 369809; 618870; 627122; 567614; 96719; 480860; 605234; 616785; 644141; 537361; 581859; 344402; 452403; 632378; 568821; 105411; 624688; 553184; 521196; 613589; 641715; 257056; 356897; 585005
AA4 (5): 487938; 490466; 523843; 644299; 585038
AA5 (4): 515932; 620679; 609091; 596942
AA6 (1): 635141
AA7 (2): 471750; 359042
AA8 (6): 627164; 461522; 467792; 625985; 92352; 585809
AA8+AA3 (1): 305009
AA8+AA3+CBM1 (1): 209736
AA9 (32): 596374; 140278; 468097; 147810; 573231; 618176; 642179; 627619; 524254; 562093; 578049; 528030; 546303; 229336; 595062; 607295; 484611; 569704; 568091; 555442; 601222; 639157; 554983; 562097; 530764; 627003; 480229; 624234; 600908; 644232; 643112; 579062
AA9+CBM1 (6): 212638; 612558; 175632; 166492; 609230; 510965
AA11 (6): 529581; 637324; 530037; 604099; 480169; 628488
AA12 (4): 272749; 529074; 576241; 487039
AA13+CBM20 (1): 539006
AA16 (2): 583513; 228229
AAnc (1): 640635
CBM1 (3): 623330; 357758; 482311
CBM1+CE15 (1): 615537
CBM1+CE16 (1): 484524
CBM1+GH5 (1): 527246
CBM1+GH6 (1): 110397
CBM13 (1): 640649
CBM18 (1): 592230
CBM18+CBM18 (2): 644576; 546609
CBM18+CBM18+GH18 (2): 110370; 565866
CBM18+CBM18+GH18+CBM50 (1): 472805
CBM18+CBM18+GH18+CBM50+CBM50 (1): 638391
CBM18+CBM18+GHnc (1): 168391
CBM18+CE4+CBM18 (1): 201737
CBM18+GH18 (3): 578425; 600725; 521857
CBM18+GH18+CBM18+CBM18 (1): 472240
CBM21 (2): 623462; 473981
CBM35+GH26 (2): 571350; 523363
CBM48 (1): 604956
CBM48+GH13 (1): 336190
CBM50 (5): 481824; 17646; 239493; 592930; 622771
CBM50+CBM18+CBM18 (1): 567588
CBM50+CBM18+CBM18+CBM18 (1): 491789
CBM50+CBM18+CBM50 (2): 558113; 644504
CBM50+CBM18+GH18 (2): 469216; 639392
CBM50+CBM50 (1): 536321
CBM50+CBM50+CBM50 (2): 485975; 617709
CBM50+CBM50+CBM50+CBM50 (2): 644063; 594234
CBM50+CBM50+CBM50+CBM50+CBM50 (1): 624771
CBM50+CBM50+CBM50+CBM50+CBM50+CBM18+GH18 (1): 100717
CBM52 (2): 607568; 359052
CBM87+CE18 (2): 643511; 562110
CBMnc (2): 118187; 504543
CBMnc+AA5 (1): 395063

This is Apodospora peruviana CBS 118394 v1.0 (Apope1).